Pentose phosphate pathway in Jeotgalicoccus meleagridis

Class: Carbohydrate degradation. Proteins placed by automatic annotation (unreviewed entries).

Sub-pathway: D-glyceraldehyde 3-phosphate and beta-D-fructose 6-phosphate from D-ribose 5-phosphate and D-xylulose 5-phosphate (non-oxidative stage)
Step 2 of 3: transaldolase (EC 2.2.1.2). Genes: tal (JEODO184_00536, A0A6V7R9L5)
  D-sedoheptulose 7-phosphate + D-glyceraldehyde 3-phosphate = D-erythrose 4-phosphate + beta-D-fructose 6-phosphate [RHEA:17053]

Not placed at a step:
Member: transketolase (EC 2.2.1.1). Genes: tkt (JEODO184_01479, A0A6V7RKR8)
  D-sedoheptulose 7-phosphate + D-glyceraldehyde 3-phosphate = aldehydo-D-ribose 5-phosphate + D-xylulose 5-phosphate [RHEA:10508]
Member: 1-deoxy-D-xylulose-5-phosphate synthase (EC 2.2.1.7). Genes: dxs (JEODO184_01278, A0A6V7RIT6)
  D-glyceraldehyde 3-phosphate + pyruvate + H(+) = 1-deoxy-D-xylulose 5-phosphate + CO2 [RHEA:12605]
